Organism: Halorientalis persicus. Proteins placed by automatic annotation (unreviewed entries).

Other members. Genes: SAMN05216388_1006212 (A0A1H8KVQ8), SAMN05216388_1009147 (A0A1H8MVY8), SAMN05216388_101054 (A0A1H8N7Z3)

Pathway: fatty acid beta-oxidation (lipid metabolism) in Halorientalis persicus.
